Redox homeostasis > thiol-based redox regulation > thioredoxin activities > F-type thioredoxin
Saccharum spontaneum, MapMan bin assignment (PLAZA 5.0)

Identifier: 10.4.3.1
Parent bin: Redox homeostasis > thiol-based redox regulation > thioredoxin activities

Genes assigned to this bin (4):
Sspon.07G0013190-1A, Sspon.07G0013190-1P, Sspon.07G0013190-2B, Sspon.07G0013190-3D
